Organism: Liquorilactobacillus vini DSM 20605. Proteins placed by automatic annotation (unreviewed entries).

Sub-pathway: (R)-pantoate from 3-methyl-2-oxobutanoate
Step 2 of 2: 2-dehydropantoate 2-reductase (EC 1.1.1.169). Genes: FD21_GL002051 (A0A0R2BZ62), FD21_GL000943 (A0A0R2C9Y9), FD21_GL001787 (A0A0R2CDI0)
  (R)-pantoate + NADP(+) = 2-dehydropantoate + NADPH + H(+) [RHEA:16233]

Pathway: (R)-pantothenate biosynthesis (cofactor biosynthesis) in Liquorilactobacillus vini DSM 20605.
